Organism: Prasinoderma coloniale
Source: MapMan bin assignment (PLAZA 5.0)

Methylthioalkylmalate dehydrogenase (1):
PRCOL_00006259

Gamma-glutamyl peptidase (1):
PRCOL_00001939

MapMan bin: Clade-specific metabolism > Brassicaceae > glucosinolate biosynthesis
Identifier: 30.1.1
Parent bin: Clade-specific metabolism > Brassicaceae
Child terms with annotated genes: Clade-specific metabolism > Brassicaceae > glucosinolate biosynthesis > methylthioalkylmalate dehydrogenase (IPMDH) (1); Clade-specific metabolism > Brassicaceae > glucosinolate biosynthesis > gamma-glutamyl peptidase (1)
